# External stimuli response > symbiont > symbiosis signalling pathway > calcium cation channel (DMI1/Pollux/Castor)

Organism: Setaria italica
Source: MapMan bin assignment (PLAZA 5.0)

Genes assigned to this bin (3):
- Seita.9G530900
- Seita.9G015600
- Seita.5G395500

Identifier: 26.10.1.4
Parent bin: External stimuli response > symbiont > symbiosis signalling pathway
